Thiamine diphosphate biosynthesis in Treponema phagedenis

Class: Cofactor biosynthesis. Proteins placed by automatic annotation (unreviewed entries).

Member: tRNA uracil 4-sulfurtransferase (EC 2.8.1.4). Genes: thiI (TPHV1_40069, A0A0B7H0W8)
  [ThiI sulfur-carrier protein]-S-sulfanyl-L-cysteine + a uridine in tRNA + 2 reduced [2Fe-2S]-[ferredoxin] + ATP + H(+) = [ThiI sulfur-carrier protein]-L-cysteine + a 4-thiouridine in tRNA + 2 oxidized [2Fe-2S]-[ferredoxin] + AMP + diphosphate [RHEA:24176]
  [ThiS sulfur-carrier protein]-C-terminal Gly-Gly-AMP + S-sulfanyl-L-cysteinyl-[cysteine desulfurase] + AH2 = [ThiS sulfur-carrier protein]-C-terminal-Gly-aminoethanethioate + L-cysteinyl-[cysteine desulfurase] + A + AMP + 2 H(+) [RHEA:43340]
